Pathway: Glycosphingolipid biosynthesis - ganglio series - Nothoprocta perdicaria (Chilean tinamou)
KEGG pathway npd00604
Organism: Nothoprocta perdicaria (Chilean tinamou) (Eukaryotes > Animals > Birds > Palaeognathae)
The steps and any description are KEGG's general ones. This genome's genes are matched to them by orthology.
Class: Metabolism > Glycan biosynthesis and metabolism

Glycosphingolipid biosynthesis, ganglio series, LacCer => GT3 (module M00069, complete in this genome):
1. Lactosylceramide => GM3. CMP-N-acetylneuraminate + Lactosylceramide <=> CMP + GM3 (R05937, EC 2.4.3.9). Catalysed by lactosylceramide alpha-2,3-sialyltransferase (sialyltransferase 9): ST3GAL5 (112943034).
2. GM3 => GD3. CMP-N-acetylneuraminate + GM3 <=> CMP + GD3 (R05940, EC 2.4.3.8). Catalysed by alpha-N-acetylneuraminate alpha-2,8-sialyltransferase (sialyltransferase 8A): ST8SIA1 (112944369).
3. GD3 => GT3. CMP-N-acetylneuraminate + GD3 <=> CMP + GT3 (R05947, EC 2.4.3.8). Catalysed by alpha-N-acetyl-neuraminate alpha-2,8-sialyltransferase (sialyltransferase 8E): ST8SIA5 (112947747); alpha-N-acetylneuraminate alpha-2,8-sialyltransferase (sialyltransferase 8A): ST8SIA1.

Further reactions:
  Asialo-GM1 => GM1b. CMP-N-acetylneuraminate + Asialo-GM1 <=> CMP + GM1b (R05957, EC 2.4.3.2). Catalysed by beta-galactoside alpha-2,3-sialyltransferase (sialyltransferase 4A): ST3GAL1 (112951270); beta-galactoside alpha-2,3-sialyltransferase (sialyltransferase 4B): ST3GAL2 (112943245).
  GM1b => GD1c. CMP-N-acetylneuraminate + GM1b <=> CMP + GD1c (R05958). Catalysed by alpha-N-acetyl-neuraminate alpha-2,8-sialyltransferase (sialyltransferase 8E): ST8SIA5.
  GM1b => GD1a. CMP-N-acetylneuraminate + GM1b <=> CMP + GD1a (R05959, EC 2.4.3.7). Catalysed by N-acetylgalactosaminide alpha-2,6-sialyltransferase (sialyltransferase 7C): ST6GALNAC3 (112957519); N-acetylgalactosaminide alpha-2,6-sialyltransferase (sialyltransferase 7D): ST6GALNAC4 (112955901); N-acetylgalactosaminide alpha-2,6-sialyltransferase (sialyltransferase 7E): ST6GALNAC5 (112960423); N-acetylgalactosaminide alpha-2,6-sialyltransferase (sialyltransferase 7F): ST6GALNAC6 (112955869).
  GM1 => GD1a. CMP-N-acetylneuraminate + GM1 <=> CMP + GD1a (R05942, EC 2.4.3.2). Catalysed by beta-galactoside alpha-2,3-sialyltransferase (sialyltransferase 4A): ST3GAL1; beta-galactoside alpha-2,3-sialyltransferase (sialyltransferase 4B): ST3GAL2.
  GD1a => GT1a. CMP-N-acetylneuraminate + GD1a <=> CMP + GT1a (R05943, EC 2.4.3.-). Catalysed by alpha-N-acetyl-neuraminate alpha-2,8-sialyltransferase (sialyltransferase 8E): ST8SIA5.
  GD1a => GT1aalpha. CMP-N-acetylneuraminate + GD1a <=> CMP + GT1aalpha (R05945). Catalysed by N-acetylgalactosaminide alpha-2,6-sialyltransferase (sialyltransferase 7F): ST6GALNAC6.
  GM1 => GM2. GM1 + H2O <=> GM2 + D-Galactose (R06010, EC 3.2.1.23). Catalysed by beta-galactosidase: GLB1 (112943748).
  GM2 => GM3. GM2 + H2O <=> GM3 + N-Acetyl-D-galactosamine (R06004, EC 3.2.1.52). Catalysed by hexosaminidase: HEXB (112944868), HEXA (112952297).
  GD1b => GT1b. CMP-N-acetylneuraminate + GD1b <=> CMP + GT1b (R05949, EC 2.4.3.2). Catalysed by beta-galactoside alpha-2,3-sialyltransferase (sialyltransferase 4A): ST3GAL1; beta-galactoside alpha-2,3-sialyltransferase (sialyltransferase 4B): ST3GAL2.
  GT1b => GQ1b. CMP-N-acetylneuraminate + GT1b <=> CMP + GQ1b (R05950, EC 2.4.99.-). Catalysed by alpha-N-acetyl-neuraminate alpha-2,8-sialyltransferase (sialyltransferase 8E): ST8SIA5.
  GT1b => GQ1balpha. CMP-N-acetylneuraminate + GT1b <=> CMP + GQ1balpha (R05951). Catalysed by N-acetylgalactosaminide alpha-2,6-sialyltransferase (sialyltransferase 7F): ST6GALNAC6.

Other genes on the map:
  SLC33A1 (112952538): acetyl-coenzyme A transporter 1 [K03372; EC 2.3.1.-]

Compounds on the reference map, across all species:
Lactosylceramide; GM3; GM2; GM1; GD1a; GT1a; GD3; GD2; GD1b; GT1b; GQ1b; GT3; GT2; GT1c; GQ1c; GP1c; GA2; Asialo-GM1; GM1b; GD1c; GD1a; GT1aalpha; GQ1balpha; GM2alpha; GM1alpha; GD1beta; Fucosyl-GM1; N-Acetylgalactosaminyl GM1b; N-Acetylgalactosaminyl GD1a; 9-O-Acetylated GD3; 9-O-Acetylated GT3

Modules complete in this genome:
  Glycosphingolipid biosynthesis, ganglio series, LacCer => GT3 (M00069)

Related pathways:
  Sphingolipid metabolism
